Polyprenyl Metabolism in Treponema pedis str T A4
Subsystem of EMBL GEMs Treponema pedis str T A4, a genome-scale metabolic model of Treponema pedis str T A4. It holds 3 reactions and 2 genes.
The model file names no subsystems; reactions are grouped by the subsystem or pathway that their identifiers have in BiGG, VMH, KEGG or MetaCyc, so a group may be only a fragment of its pathway.

- Farnesyl diphosphate + 7 Isopentenyl diphosphate -> 7 Diphosphate + All trans Decaprenyl diphosphate in the cytosol. Decaprenyl synthase (EC 2.5.1.91), encoded by WP_024466855.1.
- Isopentenyl diphosphate + All trans Decaprenyl diphosphate -> Diphosphate + Undecaprenyl diphosphate in the cytosol. Undecaprenyl-diphosphate synthase, encoded by WP_024466855.1.
- 2-C-methyl-D-erythritol 2,4-cyclodiphosphate + H+ -> 1-hydroxy-2-methyl-2-(E)-butenyl 4-diphosphate + H2O in the cytosol. 2C-methyl-D-erythritol 2,4 cyclodiphosphate dehydratase, encoded by WP_020966018.1.

Genes: WP_024466855.1, WP_020966018.1